EMBL GEMs Heliobacterium modesticaldum Ice1 Ice1 ATCC 51547: Threonine and Lysine Metabolism
Organism: Heliobacterium modesticaldum Ice1 Ice1 ATCC 51547
13 reactions and 14 genes.
The model file names no subsystems; reactions are grouped by the subsystem or pathway that their identifiers have in BiGG, VMH, KEGG or MetaCyc, so a group may be only a fragment of its pathway.

- L-Aspartate + ATP <-> 4-Phospho-L-aspartate + ADP in the cytosol. Aspartate kinase (EC 2.7.2.4), encoded by WP_012282998.1 or WP_012283362.1.
- L-Aspartate 4-semialdehyde + NADP+ + Phosphate <-> 4-Phospho-L-aspartate + H+ + NADPH in the cytosol. Aspartate-semialdehyde dehydrogenase (EC 1.2.1.11), encoded by WP_012283361.1.
- L-Homoserine + NADP+ <-> L-Aspartate 4-semialdehyde + H+ + NADPH in the cytosol. Homoserine dehydrogenase (NADPH) (EC 1.1.1.3), encoded by WP_012282995.1.
- L-Aspartate 4-semialdehyde + Pyruvate -> 2,3-Dihydrodipicolinate + H+ + 2 H2O in the cytosol. Dihydrodipicolinate synthase, encoded by WP_012283363.1.
- 2,3-Dihydrodipicolinate + H+ + NADPH -> NADP+ + 2,3,4,5-Tetrahydrodipicolinate in the cytosol. Dihydrodipicolinate reductase (NADPH) (EC 1.3.1.26), encoded by WP_012283358.1.
- H2O + Succinyl-CoA + 2,3,4,5-Tetrahydrodipicolinate -> CoA + N-Succinyl-2-L-amino-6-oxoheptanedioate in the cytosol. Tetrahydrodipicolinate succinylase (EC 2.3.1.117), no gene assigned.
- 2-Oxoglutarate + N-Succinyl-LL-2,6-diaminoheptanedioate <-> L-Glutamate + N-Succinyl-2-L-amino-6-oxoheptanedioate in the cytosol. Succinyldiaminopimelate transaminase (EC 2.6.1.17), encoded by WP_012283431.1.
- ATP + L-Homoserine -> ADP + H+ + O-Phospho-L-homoserine in the cytosol. Homoserine kinase (EC 2.7.1.39), encoded by WP_012282997.1.
- H2O + O-Phospho-L-homoserine -> Phosphate + L-Threonine in the cytosol. Threonine synthase (EC 4.2.3.1), encoded by WP_012282996.1 or WP_012283711.1.
- H2O + N-Succinyl-LL-2,6-diaminoheptanedioate -> LL-2,6-Diaminoheptanedioate + Succinate in the cytosol. Succinyl-diaminopimelate desuccinylase (EC 3.5.1.18), encoded by WP_041313889.1.
- LL-2,6-Diaminoheptanedioate <-> Meso-2,6-Diaminoheptanedioate in the cytosol. Diaminopimelate epimerase (EC 5.1.1.7), encoded by WP_012283180.1.
- Meso-2,6-Diaminoheptanedioate + H+ -> CO2 + L-Lysine in the cytosol. Diaminopimelate decarboxylase (EC 4.1.1.20), encoded by WP_012282939.1.
- H+ + L-Lysine -> 1,5-Diaminopentane + CO2 in the cytosol. Lysine decarboxylase (EC 4.1.1.18), encoded by WP_012282317.1.

Genes: WP_012283361.1, WP_012282998.1, WP_012283362.1, WP_012282939.1, WP_012283180.1, WP_012283358.1, WP_012283363.1, WP_012282995.1, WP_012282997.1, WP_012282317.1, WP_041313889.1, WP_012283431.1, WP_012282996.1, WP_012283711.1